Alpha-ribazole biosynthesis in Devosia geojensis

Class: Nucleoside biosynthesis. Proteins placed by automatic annotation (unreviewed entries).

Sub-pathway: alpha-ribazole from 5,6-dimethylbenzimidazole
Step 1 of 2: nicotinate-nucleotide--dimethylbenzimidazole phosphoribosyltransferase (EC 2.4.2.21). Genes: cobT (VE25_08645, A0A0F5FTD5)
  5,6-dimethylbenzimidazole + nicotinate beta-D-ribonucleotide = alpha-ribazole 5'-phosphate + nicotinate + H(+) [RHEA:11196]
